Thiamine biosynthesis in Chloroherpeton thalassium ATCC 35110

Genome GCF_000020525.1 (Chlorobiota); 8 of 11 orthologous groups present.

- ThiC, 4-amino-2-methyl-5-hydroxymethylpyrimidine (HMP) synthase ThiC (COG0422; EC 4.1.99.17): CTHA_RS12485 (WP_012500933.1, 621 aa)
- ThiD, Hydroxymethylpyrimidine/phosphomethylpyrimidine kinase (COG0351; EC 2.7.1.49;EC 2.7.4.7): CTHA_RS10690 (WP_012500576.1, 269 aa)
- ThiS, Sulfur carrier protein ThiS (COG2104): CTHA_RS10720 (WP_012500582.1, 69 aa)
- ThiE, Thiamine monophosphate synthase (COG0352; EC 2.5.1.3): CTHA_RS10695 (WP_012500577.1, 212 aa), CTHA_RS10700 (WP_012500578.1, 207 aa), CTHA_RS15445 (WP_211204016.1, 118 aa), CTHA_RS15450 (WP_211204017.1, 110 aa)
- ThiG, Thiazole synthase ThiGH, ThiG subunit (COG2022; EC 2.8.1.10): CTHA_RS10715 (WP_012500581.1, 259 aa)
- ThiH, 2-iminoacetate synthase ThiH (COG1060; EC 4.1.99.19): CTHA_RS10775 (WP_041468544.1, 209 aa)
- ThiL, Thiamine monophosphate kinase (COG0611; EC 2.7.4.16): CTHA_RS06430 (WP_012499775.1, 373 aa)
- ThiM, Hydroxyethylthiazole kinase (COG2145; EC 2.7.1.50): CTHA_RS08820 (WP_012500225.1, 267 aa)
Not found in this genome: ThiI (COG0301), ThiN (COG1564), ThiR (COG1992)
